L-methionine biosynthesis via de novo pathway in Halomonas halmophila

Class: Amino-acid biosynthesis. Proteins placed by automatic annotation (unreviewed entries).

Sub-pathway: L-homoserine from L-aspartate
Step 1 of 3: aspartate kinase (EC 2.7.2.4). Genes: lysC (HHA01_00700, A0A4Y4EVD4)
  L-aspartate + ATP = 4-phospho-L-aspartate + ADP [RHEA:23776]
Step 2 of 3: aspartate-semialdehyde dehydrogenase (EC 1.2.1.11). Genes: asd-1 (HHA01_08570, A0A4Y4F2R5)
  L-aspartate 4-semialdehyde + phosphate + NADP(+) = 4-phospho-L-aspartate + NADPH + H(+) [RHEA:24284]
Step 3 of 3: homoserine dehydrogenase (EC 1.1.1.3). Genes: hom (HHA01_26840, A0A4Y4F2X9)
  L-homoserine + NAD(+) = L-aspartate 4-semialdehyde + NADH + H(+) [RHEA:15757]

Sub-pathway: O-succinyl-L-homoserine from L-homoserine
Step 1 of 1: homoserine O-succinyltransferase (EC 2.3.1.46). Genes: metX (HHA01_20630, A0A4Y4F119)
  L-homoserine + succinyl-CoA = O-succinyl-L-homoserine + CoA [RHEA:22008]

Sub-pathway: L-homocysteine from O-succinyl-L-homoserine
Step 1 of 1. Genes: metZ (HHA01_08670, A0A4Y4F2S4)
  O-succinyl-L-homoserine + hydrogen sulfide = L-homocysteine + succinate [RHEA:27826]

Sub-pathway: L-methionine from L-homocysteine (MetH route)
Step 1 of 1: methionine synthase (EC 2.1.1.13). Genes: metH (HHA01_14680, A0A4Y4F5V0)
  (6S)-5-methyl-5,6,7,8-tetrahydrofolate + L-homocysteine = (6S)-5,6,7,8-tetrahydrofolate + L-methionine [RHEA:11172]
